Sulfur relay system - Candidatus Pelagibacter sp. IMCC9063
KEGG pathway pel04122
Organism: Candidatus Pelagibacter sp. IMCC9063 (Prokaryotes > Bacteria > Alphaproteobacteria > Pelagibacter)
The steps and any description are KEGG's general ones. This genome's genes are matched to them by orthology.
Class: Genetic Information Processing > Folding, sorting and degradation

Ubiquitin and ubiquitin-like proteins (Ubls) are signalling messengers that control many cellular functions, such as cell proliferation, apoptosis, and DNA repair. It is suggested that Ub-protein modification evolved from prokaryotic sulfurtransfer systems. Molybdenum cofactor (Moco) and thiamin are sulfur-containing cofactors whose biosynthesis includes a key sulfur transfer step that uses unique sulfur carrier proteins, MoaD and ThiS. Ubiquitin, MoaD, and ThiS are all structurally related proteins whose C-termini are activated through adenylation by homologous E1-like enzymes. s2T biosynthesis may share similar chemistry with Moco and thiamin synthesis. In Saccharomyces cerevisiae, Urm1 and Uba4 function as part of a ubl protein conjugation system, though they have sequence homology to bacterial sulfur-transfer enzymes and the ability to function in sulfur transfer.

[Genes]
SAR11G3_00783: phosphatidylserine decarboxylase [K01011; EC 2.8.1.1, 2.8.1.2]
SAR11G3_00297: thiosulfate sulfurtransferase, rhodanese [K01011; EC 2.8.1.1, 2.8.1.2]
SAR11G3_00859: tRNA (5-methylaminomethyl-2-thiouridylate)-methyltransferase [K00566; EC 2.8.1.13]
SAR11G3_00331: sulfur carrier protein adenylyltransferase ThiF [K21029; EC 2.7.7.80]
SAR11G3_00957: hypothetical protein [K03154]
